RNA processing > pre-mRNA splicing > U2-type-intron-specific major spliceosome > U2 small nuclear ribonucleoprotein particle (snRNP) > splicing factor 3A complex
Carica papaya, MapMan bin assignment (PLAZA 5.0)

Identifier: 16.2.1.2.3
Parent bin: RNA processing > pre-mRNA splicing > U2-type-intron-specific major spliceosome > U2 small nuclear ribonucleoprotein particle (snRNP)
Child terms with annotated genes: RNA processing > pre-mRNA splicing > U2-type-intron-specific major spliceosome > U2 small nuclear ribonucleoprotein particle (snRNP) > splicing factor 3A complex > component SF3A1 (1); RNA processing > pre-mRNA splicing > U2-type-intron-specific major spliceosome > U2 small nuclear ribonucleoprotein particle (snRNP) > splicing factor 3A complex > component SF3A2 (1); RNA processing > pre-mRNA splicing > U2-type-intron-specific major spliceosome > U2 small nuclear ribonucleoprotein particle (snRNP) > splicing factor 3A complex > component SF3A3 (1)

RNA processing > pre-mRNA splicing > U2-type-intron-specific major spliceosome > U2 small nuclear ribonucleoprotein particle (snRNP) > splicing factor 3A complex > component SF3A1 (1):
Cpa.g.sc1346.3

RNA processing > pre-mRNA splicing > U2-type-intron-specific major spliceosome > U2 small nuclear ribonucleoprotein particle (snRNP) > splicing factor 3A complex > component SF3A2 (1):
Cpa.g.sc87.109

RNA processing > pre-mRNA splicing > U2-type-intron-specific major spliceosome > U2 small nuclear ribonucleoprotein particle (snRNP) > splicing factor 3A complex > component SF3A3 (1):
- Cpa.g.sc3.69
